Propanoate degradation in Duganella phyllosphaerae

Class: Organic acid metabolism. Proteins placed by automatic annotation (unreviewed entries).

Member: aconitate hydratase (EC 4.2.1.3); 2-methylisocitrate dehydratase (EC 4.2.1.99). Genes: acnB (DUPY_43240, A0A1E7WCP8)
  citrate = D-threo-isocitrate [RHEA:10336]
  (2S,3R)-3-hydroxybutane-1,2,3-tricarboxylate = 2-methyl-cis-aconitate + H2O [RHEA:17941]
Member: methylisocitrate lyase (EC 4.1.3.30). Genes: prpB (DUPY_00760, A0A1E7X7R6)
  (2S,3R)-3-hydroxybutane-1,2,3-tricarboxylate = pyruvate + succinate [RHEA:16809]
